Pantothenate/CoA biosynthesis in Paenibacillus polymyxa SC2

Genome GCF_000164985.3 (Bacilli); 8 of 13 orthologous groups present.

- PanB, Ketopantoate hydroxymethyltransferase (COG0413; EC 2.1.2.11): PPSC2_RS43160 (WP_013371643.1, 302 aa)
  (6R)-5,10-methylene-5,6,7,8-tetrahydrofolate + 3-methyl-2-oxobutanoate + H2O = 2-dehydropantoate + (6S)-5,6,7,8-tetrahydrofolate
- PanE, Ketopantoate reductase (COG1893; EC 1.1.1.169): PPSC2_RS32275 (WP_013369321.1, 305 aa), PPSC2_RS41335 (WP_013371260.1, 343 aa), PPSC2_RS45410 (WP_013372106.1, 326 aa)
  (R)-pantoate + NADP(+) = 2-dehydropantoate + NADPH + H(+)
- PanD, Aspartate 1-decarboxylase (COG0853; EC 4.1.1.11): PPSC2_RS43150 (WP_013371641.1, 127 aa)
  L-aspartate + H(+) = beta-alanine + CO2
- GadA, Aspartate 1-decarboxylase (COG0076; EC 4.1.1.11): PPSC2_RS47015 (WP_013372449.1, 475 aa)
  L-aspartate + H(+) = beta-alanine + CO2
- PanC, Pantothenate synthetase (pantoate--beta-alanine ligase, AMP-forming) (COG0414; EC 6.3.2.1): PPSC2_RS43155 (WP_013371642.1, 312 aa)
  (R)-pantoate + beta-alanine + ATP = (R)-pantothenate + AMP + diphosphate + H(+)
- CoaBC, Phosphopantothenoylcysteine synthetase (COG0452; EC 4.1.1.36;EC 6.3.2.5): PPSC2_RS44170 (WP_013371849.1, 434 aa)
  N-[(R)-4-phosphopantothenoyl]-L-cysteine + H(+) = (R)-4'-phosphopantetheine + CO2; (R)-4'-phosphopantothenate + L-cysteine + CTP = N-[(R)-4-phosphopantothenoyl]-L-cysteine + CMP + diphosphate + H(+)
- CoaD, Phosphopantetheine adenylyltransferase (COG0669; EC 2.7.7.3): PPSC2_RS38355 (WP_013370628.1, 173 aa)
  (R)-4'-phosphopantetheine + ATP + H(+) = 3'-dephospho-CoA + diphosphate
- CoaE, Dephospho-CoA kinase (COG0237; EC 2.7.1.24): PPSC2_RS37095 (WP_013370364.1, 198 aa)
  3'-dephospho-CoA + ATP = ADP + CoA + H(+)
Not found in this genome: aPPS (COG1701), CoaA (COG1072), PanK (COG5146), PoK (COG1829), CAB4 (COG1019)
